Wybutosine-tRNA(Phe) biosynthesis in Otolemur garnettii

Class: tRNA modification. Proteins placed by automatic annotation (unreviewed entries).

Member: tRNA 4-demethylwyosine synthase (AdoMet-dependent) (EC 4.1.3.44). Genes: ENSOGAG00000016555.2 (H0XFM4)
  N(1)-methylguanosine(37) in tRNA(Phe) + pyruvate + S-adenosyl-L-methionine = 4-demethylwyosine(37) in tRNA(Phe) + 5'-deoxyadenosine + L-methionine + CO2 + H2O [RHEA:36347]
Member: tRNA(Phe) 7-[(3-amino-3-carboxypropyl)-4-demethylwyosine(37)-N(4)]-methyltransferase (EC 2.1.1.282). Genes: ENSOGAG00000011590.2 (H0X542), ENSOGAG00000025029.1 (H0Y1G5)
  4-demethyl-7-[(3S)-3-amino-3-carboxypropyl]wyosine(37) in tRNA(Phe) + S-adenosyl-L-methionine = 7-[(3S)-3-amino-3-carboxypropyl]wyosine(37) in tRNA(Phe) + S-adenosyl-L-homocysteine + H(+) [RHEA:36635]
Member: tRNA(Phe) [7-(3-amino-3-carboxypropyl)wyosine(37)-O]-methyltransferase (EC 2.1.1.290); tRNA(Phe) {7-[3-amino-3-(methoxycarbonyl)propyl]wyosine(37)-N}-methoxycarbonyltransferase (EC 2.3.1.231). Genes: ENSOGAG00000000126.2 (H0WFS8)
  7-[(3S)-3-amino-3-carboxypropyl]wyosine(37) in tRNA(Phe) + S-adenosyl-L-methionine = 7-[(3S)-(3-amino-3-methoxycarbonyl)propyl]wyosine(37) in tRNA(Phe) + S-adenosyl-L-homocysteine [RHEA:36903]
  7-[(3S)-(3-amino-3-methoxycarbonyl)propyl]wyosine(37) in tRNA(Phe) + S-adenosyl-L-methionine + CO2 = wybutosine(37) in tRNA(Phe) + S-adenosyl-L-homocysteine + 2 H(+) [RHEA:37119]
